N-acetylneuraminate degradation in Secundilactobacillus odoratitofui DSM 19909 = JCM 15043

Class: Amino-sugar metabolism. Proteins placed by automatic annotation (unreviewed entries).

Sub-pathway: D-fructose 6-phosphate from N-acetylneuraminate
Step 5 of 5: glucosamine-6-phosphate deaminase (EC 3.5.99.6). Genes: nagB (FD04_GL002310, A0A0R1M2H3)
  alpha-D-glucosamine 6-phosphate + H2O = beta-D-fructose 6-phosphate + NH4(+) [RHEA:12172]
